MapMan bin: Protein translocation > nucleus > nucleocytoplasmic transport > nuclear pore complex (NPC) > outer ring > scaffold nucleoporin (NUP107)
Species: Tarenaya hassleriana
Database: MapMan bin assignment (PLAZA 5.0)
Identifier: 23.5.1.1.1.2
Parent bin: Protein translocation > nucleus > nucleocytoplasmic transport > nuclear pore complex (NPC) > outer ring

Genes assigned to this bin (1):
- THA.LOC104822664
